Cholesterol metabolism in Actinobacillus pleuropneumoniae serovar 9 str CVJ13261
Subsystem of AGORA2 Actinobacillus pleuropneumoniae serovar 9 str CVJ13261, a genome-scale metabolic model of Actinobacillus pleuropneumoniae serovar 9 str CVJ13261, version 2.01. It holds 5 reactions and 5 genes.

1. Dimethylallyltranstransferase (DMATT), EC 2.5.1.1
   Dimethylallyl diphosphate + Isopentenyl diphosphate → Geranyl diphosphate + Diphosphate  (cytosol)
   Genes: unknown gene and APPSER9_RS10530 and unknown gene and APPSER9_RS04215

2. Geranyltranstransferase (GRTT), EC 2.5.1.10
   Geranyl diphosphate + Isopentenyl diphosphate → Farnesyl diphosphate + Diphosphate  (cytosol)
   Genes: (APPSER9_RS10530 and unknown gene and APPSER9_RS04215 and unknown gene) or APPSER9_RS04215

3. Farnesyltranstransferase (FRTT), EC 2.5.1.29
   Farnesyl diphosphate + Isopentenyl diphosphate → 2-trans,6-trans,10-trans-geranylgeranyl diphosphate(3-) + Diphosphate  (cytosol)
   Genes: APPSER9_RS10530

4. Farnesyltranstransferase (Trans, Trans, Cis-Geranylgeranyl Diphosphate-Generating) (FT), EC 2.5.1.-
   Farnesyl diphosphate + Isopentenyl diphosphate → Diphosphate + trans,trans,cis-Geranylgeranyl diphosphate  (cytosol)
   Genes: APPSER9_RS02150

5. Squalene epoxidase (nad[c]) (SQLE)
   H+ + NADH + O2 + squalene → (S)-2,3-epoxysqualene + H2O + NAD+  (cytosol)
   Genes: WP_005609720.1 or sodC [WP_005595580.1]

Genes: APPSER9_RS10530, APPSER9_RS04215, APPSER9_RS02150, WP_005609720.1, sodC